Organism: Rattus norvegicus (translated from human by orthology)
Evidence: text mining, prediction, high-throughput screens or automatic expansion of pathway diagrams; not curated as such by hand

Text-mined or predicted regulation:
Ppara (Peroxisome proliferator-activated receptor alpha) induces transcription of [this gene product] [GEREDB; PMID 19860831, 20032461]
Transcription factors without a cited paper, each regulates transcription of [this gene product]: A0A8I5ZMQ8, E2f4, Egr1, Foxa1, Tfap2c [PAZAR, DoRothEA confidence D]; A6IQQ6, A6IXY6, Mbd1, Sox13 [ReMap, DoRothEA confidence D]; Hnf4a [PAZAR, ReMap, DoRothEA confidence B]; Klf5 [ARACNe-GTEx, ReMap, DoRothEA confidence C]; Tfap2a [RegNetwork, TRED, DoRothEA confidence D]

Target: Aldh3a2
Identifier: A0A8I6AF13